Glycolysis in Humisphaera borealis

Class: Carbohydrate degradation. Proteins placed by automatic annotation (unreviewed entries).

Sub-pathway: D-glyceraldehyde 3-phosphate and glycerone phosphate from D-glucose
Step 2 of 4: glucose-6-phosphate isomerase (EC 5.3.1.9). Genes: pgi (IPV69_11705, A0A7M2X2M6)
  alpha-D-glucose 6-phosphate = beta-D-fructose 6-phosphate [RHEA:11816]
Step 3 of 4: diphosphate--fructose-6-phosphate 1-phosphotransferase (EC 2.7.1.90). Genes: pfp (IPV69_24310, A0A7M2WVE7)
  beta-D-fructose 6-phosphate + diphosphate = beta-D-fructose 1,6-bisphosphate + phosphate + H(+) [RHEA:13613]

Sub-pathway: D-glyceraldehyde 3-phosphate from glycerone phosphate
Step 1 of 1: triose-phosphate isomerase (EC 5.3.1.1). Genes: tpiA (IPV69_21970, A0A7M2WTQ3)
  D-glyceraldehyde 3-phosphate = dihydroxyacetone phosphate [RHEA:18585]

Sub-pathway: pyruvate from D-glyceraldehyde 3-phosphate
Step 2 of 5: phosphoglycerate kinase (EC 2.7.2.3). Genes: pgk (IPV69_11335, A0A7M2X2F5)
  (2R)-3-phosphoglycerate + ATP = (2R)-3-phospho-glyceroyl phosphate + ADP [RHEA:14801]
Step 3 of 5: phosphoglycerate mutase (2,3-diphosphoglycerate-dependent) (EC 5.4.2.11); phosphoglycerate mutase (2,3-diphosphoglycerate-independent) (EC 5.4.2.12). Genes: gpmI (IPV69_12090, A0A7M2X2U8)
  (2R)-2-phosphoglycerate = (2R)-3-phosphoglycerate [RHEA:15901]
Step 4 of 5: phosphopyruvate hydratase (EC 4.2.1.11). Genes: eno (IPV69_22795, A0A7M2WVY6), eno (IPV69_02485, A0A7M2X0I5)
  (2R)-2-phosphoglycerate = phosphoenolpyruvate + H2O [RHEA:10164]
Step 5 of 5: pyruvate kinase (EC 2.7.1.40). Genes: pyk (IPV69_17740, A0A7M2WRN5), pyk (IPV69_03595, A0A7M2WYH7)
  pyruvate + ATP = phosphoenolpyruvate + ADP + H(+) [RHEA:18157]
